Ubiquinone and other terpenoid-quinone biosynthesis - Coxiella endosymbiont of Amblyomma nuttalli
KEGG pathway ceno00130
Organism: Coxiella endosymbiont of Amblyomma nuttalli (Prokaryotes > Bacteria > other Gammaproteobacteria > Coxiella)
The steps and any description are KEGG's general ones. This genome's genes are matched to them by orthology.
Class: Metabolism > Metabolism of cofactors and vitamins

Ubiquinone biosynthesis, prokaryotes, chorismate (+ polyprenyl-PP) => ubiquinol (module M00117, partly present):
Step 1: Chorismate <=> 4-Hydroxybenzoate. Reaction R01302. No gene is listed for this step.
Step 2: 4-Hydroxybenzoate + all-trans-Polyprenyl diphosphate => 4-Hydroxy-3-polyprenylbenzoate. all-trans-Polyprenyl diphosphate + 4-Hydroxybenzoate <=> 4-Hydroxy-3-polyprenylbenzoate + Diphosphate (R05000, EC 2.5.1.39). Catalysed by 4-hydroxybenzoate polyprenyltransferase: CEAn_00019.
Step 3: 4-Hydroxy-3-polyprenylbenzoate => 2-Polyprenylphenol. Reaction R04985. No gene is listed for this step.
Step 4: 2-Polyprenylphenol => 2-Polyprenyl-6-hydroxyphenol. 2-Polyprenylphenol + NADPH + H+ + Oxygen <=> 2-Polyprenyl-6-hydroxyphenol + NADP+ + H2O (R08768, EC 1.14.13.240). Catalysed by 2-polyprenylphenol 6-hydroxylase: CEAn_00064.
Step 5: 2-Polyprenyl-6-hydroxyphenol => 2-Polyprenyl-6-methoxyphenol. 2-Polyprenyl-6-hydroxyphenol + S-Adenosyl-L-methionine <=> 2-Polyprenyl-6-methoxyphenol + S-Adenosyl-L-homocysteine (R08769, EC 2.1.1.222). Catalysed by 2-polyprenyl-6-hydroxyphenyl methylase / 3-demethylubiquinone-9 3-methyltransferase: CEAn_00520.
Step 6: 2-Polyprenyl-6-methoxyphenol => 2-Methoxy-6-all-trans-polyprenyl-1,4-benzoquinol. 2-Polyprenyl-6-methoxyphenol + Oxygen <=> 2-Methoxy-6-all-trans-polyprenyl-1,4-benzoquinol + H2O (R12658, EC 1.14.13.-). Catalysed by 2-octaprenyl-6-methoxyphenol hydroxylase: CEAn_00063.
Step 7: 2-Methoxy-6-all-trans-polyprenyl-1,4-benzoquinol => 5-Methoxy-2-methyl-3-(all-trans-polyprenyl)benzene-1,4-diol. S-Adenosyl-L-methionine + 2-Methoxy-6-all-trans-polyprenyl-1,4-benzoquinol <=> S-Adenosyl-L-homocysteine + 5-Methoxy-2-methyl-3-(all-trans-polyprenyl)benzene-1,4-diol (R09737, EC 2.1.1.201). Catalysed by demethylmenaquinone methyltransferase / 2-methoxy-6-polyprenyl-1,4-benzoquinol methylase: CEAn_00055.
Step 8: 5-Methoxy-2-methyl-3-(all-trans-polyprenyl)benzene-1,4-diol => 3-Demethylubiquinol. 5-Methoxy-2-methyl-3-(all-trans-polyprenyl)benzene-1,4-diol + Reduced acceptor + Oxygen <=> 3-Demethylubiquinol + Acceptor + H2O (R12067, EC 1.14.99.60). Catalysed by 3-demethoxyubiquinol 3-hydroxylase: CEAn_00723.
Step 9: 3-Demethylubiquinol => Ubiquinol. S-Adenosyl-L-methionine + 3-Demethylubiquinol <=> S-Adenosyl-L-homocysteine + Ubiquinol (R12657, EC 2.1.1.64). Catalysed by 2-polyprenyl-6-hydroxyphenyl methylase / 3-demethylubiquinone-9 3-methyltransferase: CEAn_00520.

Further reactions:
  1,4-Dihydroxy-2-naphthoyl-CoA => 1,4-Dihydroxy-2-naphthoate. 1,4-Dihydroxy-2-naphthoyl-CoA + H2O <=> 1,4-Dihydroxy-2-naphthoate + CoA (R07262, EC 3.1.2.28). Catalysed by 1,4-dihydroxy-2-naphthoyl-CoA hydrolase: CEAn_00492.
  Demethylmenaquinol => Menaquinol. Demethylmenaquinol + S-Adenosyl-L-methionine <=> Menaquinol + S-Adenosyl-L-homocysteine (R09736, EC 2.1.1.163). Catalysed by demethylmenaquinone methyltransferase / 2-methoxy-6-polyprenyl-1,4-benzoquinol methylase: CEAn_00055.
  Links 2-Polyprenyl-3-methyl-6-methoxy-1,4-benzoquinone and 2-Polyprenyl-3-methyl-5-hydroxy-6-methoxy-1,4-benzoquinone. 2-Polyprenyl-3-methyl-6-methoxy-1,4-benzoquinone + Reduced acceptor + Oxygen <=> 2-Polyprenyl-3-methyl-5-hydroxy-6-methoxy-1,4-benzoquinone + Acceptor + H2O (R08775, EC 1.14.13.-). Catalysed by 3-demethoxyubiquinol 3-hydroxylase: CEAn_00723.
  2-Polyprenyl-6-methoxyphenol + Oxygen <=> 2-Polyprenyl-6-methoxy-1,4-benzoquinone + H2O (R08773, EC 1.14.13.-). Catalysed by 2-octaprenyl-6-methoxyphenol hydroxylase: CEAn_00063.
  2-Polyprenyl-6-methoxy-1,4-benzoquinone + S-Adenosyl-L-methionine <=> 2-Polyprenyl-3-methyl-6-methoxy-1,4-benzoquinone + S-Adenosyl-L-homocysteine (R08774). Catalysed by demethylmenaquinone methyltransferase / 2-methoxy-6-polyprenyl-1,4-benzoquinol methylase: CEAn_00055.
